GMP biosynthesis via salvage pathway in Kosakonia cowanii JCM 10956 = DSM 18146

Class: Purine metabolism. Proteins placed by automatic annotation (unreviewed entries).

Sub-pathway: GMP from guanine
Step 1 of 1: hypoxanthine phosphoribosyltransferase (EC 2.4.2.8); xanthine phosphoribosyltransferase (EC 2.4.2.22). Genes: gpt (BWI95_10365, A0A807LGR7)
  GMP + diphosphate = guanine + 5-phospho-alpha-D-ribose 1-diphosphate [RHEA:25424]
  IMP + diphosphate = hypoxanthine + 5-phospho-alpha-D-ribose 1-diphosphate [RHEA:17973]
  XMP + diphosphate = xanthine + 5-phospho-alpha-D-ribose 1-diphosphate [RHEA:10800]

Not placed at a step:
Member: inosine kinase (EC 2.7.1.73). Genes: gsk (BWI95_11440, A0A807LCW5)
  inosine + ATP = IMP + ADP + H(+) [RHEA:21140]
  guanosine + ATP = GMP + ADP + H(+) [RHEA:27710]
